Protoheme degradation in Macaca mulatta

Class: Porphyrin-containing compound metabolism. Proteins placed by automatic annotation (unreviewed entries).

Member: biliverdin reductase (EC 1.3.1.24). Genes: BLVRA (A0A1D5REL7)
  (4Z,15Z)-bilirubin IXalpha + NADP(+) = biliverdin IXalpha + NADPH + H(+) [RHEA:15793]
  (4Z,15Z)-bilirubin IXalpha + NAD(+) = biliverdin IXalpha + NADH + H(+) [RHEA:15797]
Member: biliverdin reductase (EC 1.3.1.24). Genes: BLVRA (F7H4J1)
  (4Z,15Z)-bilirubin IXalpha + NAD(+) = biliverdin IXalpha + NADH + H(+) [RHEA:15797]
  (4Z,15Z)-bilirubin IXalpha + NADP(+) = biliverdin IXalpha + NADPH + H(+) [RHEA:15793]
Other members. Genes: BLVRA (H9YZ80)
